Organism: Cucumis sativus
Source: PlantRegMap
Method: promoter scan with the factor's binding motif, no further support

Genes with the motif in their promoter (322):
Cucsa.002990, Cucsa.006180, Cucsa.007200, Cucsa.010600, Cucsa.010680, Cucsa.011400, Cucsa.012440, Cucsa.014020, Cucsa.014080, Cucsa.016490, Cucsa.017280, Cucsa.017300, Cucsa.018200, Cucsa.021640, Cucsa.022990, Cucsa.026900, Cucsa.031410, Cucsa.031870, Cucsa.032450, Cucsa.034820, Cucsa.038850, Cucsa.041960, Cucsa.043430, Cucsa.043560, Cucsa.045600,
Cucsa.046180, Cucsa.046460, Cucsa.046630, Cucsa.046780, Cucsa.048810, Cucsa.050100, Cucsa.051160, Cucsa.051640, Cucsa.052740, Cucsa.054510, Cucsa.058040, Cucsa.058520, Cucsa.058630, Cucsa.066080, Cucsa.066420, Cucsa.066970, Cucsa.070040, Cucsa.071940, Cucsa.075390, Cucsa.075560, Cucsa.077690, Cucsa.078330, Cucsa.083730, Cucsa.083740, Cucsa.084230,
Cucsa.085720, Cucsa.086690, Cucsa.086700, Cucsa.086780, Cucsa.088960, Cucsa.089930, Cucsa.091850, Cucsa.092400, Cucsa.093720, Cucsa.095160, Cucsa.095790, Cucsa.095940, Cucsa.097000, Cucsa.097050, Cucsa.097090, Cucsa.100410, Cucsa.102190, Cucsa.102260, Cucsa.105410, Cucsa.105800, Cucsa.107610, Cucsa.108110, Cucsa.108140, Cucsa.108160, Cucsa.108260,
Cucsa.109860, Cucsa.112050, Cucsa.112130, Cucsa.112190, Cucsa.112200, Cucsa.112210, Cucsa.112220, Cucsa.114850, Cucsa.116320, Cucsa.116850, Cucsa.118850, Cucsa.119950.1, Cucsa.120350, Cucsa.121670, Cucsa.122140, Cucsa.123140, Cucsa.124240, Cucsa.124350, Cucsa.124380, Cucsa.124720, Cucsa.124980, Cucsa.125510, Cucsa.128120, Cucsa.128160, Cucsa.128270,
Cucsa.128420, Cucsa.130040, Cucsa.132690, Cucsa.132740, Cucsa.133380, Cucsa.133510, Cucsa.134540, Cucsa.135860, Cucsa.136460, Cucsa.136760, Cucsa.136780, Cucsa.137300, Cucsa.138900, Cucsa.139060, Cucsa.139380, Cucsa.140590, Cucsa.141990, Cucsa.142220, Cucsa.142350, Cucsa.144010, Cucsa.144210, Cucsa.146700, Cucsa.146830, Cucsa.147040, Cucsa.148110,
Cucsa.149610, Cucsa.150200, Cucsa.153290, Cucsa.153520, Cucsa.154530, Cucsa.155510, Cucsa.156260, Cucsa.157410, Cucsa.158260, Cucsa.158290, Cucsa.158300, Cucsa.160460, Cucsa.160490, Cucsa.160700, Cucsa.161570, Cucsa.162000, Cucsa.162060, Cucsa.162100, Cucsa.162160, Cucsa.162670, Cucsa.163000, Cucsa.164650, Cucsa.164760, Cucsa.165020, Cucsa.165460,
Cucsa.165600, Cucsa.166160, Cucsa.170410, Cucsa.170790, Cucsa.175980, Cucsa.179710, Cucsa.179750, Cucsa.181180, Cucsa.181780, Cucsa.181800, Cucsa.181940, Cucsa.182040, Cucsa.184560, Cucsa.185290, Cucsa.186150, Cucsa.192500, Cucsa.192640, Cucsa.193400, Cucsa.195150, Cucsa.196400, Cucsa.197230, Cucsa.200270, Cucsa.204880, Cucsa.204910, Cucsa.205300,
Cucsa.205620, Cucsa.205660, Cucsa.206000, Cucsa.207430, Cucsa.212300, Cucsa.212500, Cucsa.213560, Cucsa.218720, Cucsa.218750, Cucsa.218820, Cucsa.224260, Cucsa.231830, Cucsa.232350, Cucsa.232420, Cucsa.233600, Cucsa.233820, Cucsa.236060, Cucsa.236540, Cucsa.237210, Cucsa.237760, Cucsa.237830, Cucsa.239620, Cucsa.240420, Cucsa.242550, Cucsa.242960.2,
Cucsa.245300, Cucsa.249020, Cucsa.249290, Cucsa.250230, Cucsa.251290, Cucsa.252770, Cucsa.253170, Cucsa.254460, Cucsa.254640, Cucsa.255630, Cucsa.255710, Cucsa.255910, Cucsa.256920, Cucsa.257900, Cucsa.258390, Cucsa.258800, Cucsa.258920, Cucsa.266110, Cucsa.266970, Cucsa.267050, Cucsa.271620, Cucsa.271960, Cucsa.273330, Cucsa.275790, Cucsa.277230,
Cucsa.278200, Cucsa.280360, Cucsa.280430, Cucsa.280530, Cucsa.281450, Cucsa.282540, Cucsa.282790, Cucsa.283860, Cucsa.284590, Cucsa.284790, Cucsa.285000, Cucsa.286330, Cucsa.288580, Cucsa.288600, Cucsa.288710, Cucsa.289160, Cucsa.299660, Cucsa.301790, Cucsa.301920, Cucsa.302780, Cucsa.303800, Cucsa.308470, Cucsa.308800, Cucsa.309070, Cucsa.310100,
Cucsa.312070, Cucsa.313780, Cucsa.313790, Cucsa.320250, Cucsa.320420, Cucsa.320560, Cucsa.320860, Cucsa.320870, Cucsa.321210, Cucsa.323220, Cucsa.325820, Cucsa.327690, Cucsa.328100, Cucsa.331940, Cucsa.332720, Cucsa.332800, Cucsa.337090, Cucsa.337160, Cucsa.338310, Cucsa.338470, Cucsa.339000, Cucsa.339380, Cucsa.339860, Cucsa.340530, Cucsa.340680,
Cucsa.341990, Cucsa.342380, Cucsa.345310, Cucsa.350880, Cucsa.352330, Cucsa.353870, Cucsa.354360, Cucsa.356100, Cucsa.356320, Cucsa.359000, Cucsa.359570, Cucsa.359960, Cucsa.360380, Cucsa.360660, Cucsa.362270, Cucsa.363210, Cucsa.363740, Cucsa.364570, Cucsa.364930, Cucsa.364950, Cucsa.365280, Cucsa.366690, Cucsa.368690, Cucsa.369200, Cucsa.374320,
Cucsa.374700, Cucsa.378630, Cucsa.379660, Cucsa.379890, Cucsa.380680, Cucsa.381830, Cucsa.383180, Cucsa.383460, Cucsa.385620, Cucsa.385920, Cucsa.387730, Cucsa.387970, Cucsa.388310, Cucsa.390900, Cucsa.391690, Cucsa.391890, Cucsa.392050, Cucsa.392400, Cucsa.393850, Cucsa.395060, Cucsa.398150, Cucsa.399980

Regulon: Cucsa.206000 targets
